Cell cycle organisation > cytokinesis > preprophase microtubule organization > microtubule-associated protein (MOR1)
Salvia bowleyana, MapMan bin assignment (PLAZA 5.0)

Identifier: 13.4.1.1
Parent bin: Cell cycle organisation > cytokinesis > preprophase microtubule organization

Genes assigned to this bin (1):
- SalBow8G3229
